MapMan bin: Protein homeostasis > ubiquitin-proteasome system > 26S proteasome > 19S regulatory particle > non-ATPase components
Species: Ceratophyllum demersum
Database: MapMan bin assignment (PLAZA 5.0)
Identifier: 19.2.5.2.2
Parent bin: Protein homeostasis > ubiquitin-proteasome system > 26S proteasome > 19S regulatory particle
Child terms with annotated genes: Protein homeostasis > ubiquitin-proteasome system > 26S proteasome > 19S regulatory particle > non-ATPase components > regulatory component RPN1 (2); Protein homeostasis > ubiquitin-proteasome system > 26S proteasome > 19S regulatory particle > non-ATPase components > regulatory component RPN11 (2); Protein homeostasis > ubiquitin-proteasome system > 26S proteasome > 19S regulatory particle > non-ATPase components > regulatory component RPN13 (2); Protein homeostasis > ubiquitin-proteasome system > 26S proteasome > 19S regulatory particle > non-ATPase components > regulatory component RPN2 (2); Protein homeostasis > ubiquitin-proteasome system > 26S proteasome > 19S regulatory particle > non-ATPase components > regulatory component RPN3 (1); Protein homeostasis > ubiquitin-proteasome system > 26S proteasome > 19S regulatory particle > non-ATPase components > regulatory component RPN5 (2); Protein homeostasis > ubiquitin-proteasome system > 26S proteasome > 19S regulatory particle > non-ATPase components > regulatory component RPN6 (3); Protein homeostasis > ubiquitin-proteasome system > 26S proteasome > 19S regulatory particle > non-ATPase components > regulatory component RPN7 (2); Protein homeostasis > ubiquitin-proteasome system > 26S proteasome > 19S regulatory particle > non-ATPase components > regulatory component RPN8 (1); Protein homeostasis > ubiquitin-proteasome system > 26S proteasome > 19S regulatory particle > non-ATPase components > regulatory component RPN9 (2); Protein homeostasis > ubiquitin-proteasome system > 26S proteasome > 19S regulatory particle > non-ATPase components > regulatory component RPN10 (2)

Protein homeostasis > ubiquitin-proteasome system > 26S proteasome > 19S regulatory particle > non-ATPase components > regulatory component RPN1 (2):
CDE12G0508, CDE06G2259

Protein homeostasis > ubiquitin-proteasome system > 26S proteasome > 19S regulatory particle > non-ATPase components > regulatory component RPN11 (2):
- CDE04G3534
- CDE08G0211

Protein homeostasis > ubiquitin-proteasome system > 26S proteasome > 19S regulatory particle > non-ATPase components > regulatory component RPN13 (2):
- CDE02G2220
- CDE06G0990

Protein homeostasis > ubiquitin-proteasome system > 26S proteasome > 19S regulatory particle > non-ATPase components > regulatory component RPN2 (2):
- CDE06G2028
- CDE02G1830

Protein homeostasis > ubiquitin-proteasome system > 26S proteasome > 19S regulatory particle > non-ATPase components > regulatory component RPN3 (1):
CDE10G0545

Protein homeostasis > ubiquitin-proteasome system > 26S proteasome > 19S regulatory particle > non-ATPase components > regulatory component RPN5 (2):
- CDE06G2150
- CDE02G4573

Protein homeostasis > ubiquitin-proteasome system > 26S proteasome > 19S regulatory particle > non-ATPase components > regulatory component RPN6 (3):
- CDE04G1346
- CDE05G1276
- CDE05G3082

Protein homeostasis > ubiquitin-proteasome system > 26S proteasome > 19S regulatory particle > non-ATPase components > regulatory component RPN7 (2):
- CDE04G0976
- CDE07G0656

Protein homeostasis > ubiquitin-proteasome system > 26S proteasome > 19S regulatory particle > non-ATPase components > regulatory component RPN8 (1):
CDE04G0121

Protein homeostasis > ubiquitin-proteasome system > 26S proteasome > 19S regulatory particle > non-ATPase components > regulatory component RPN9 (2):
CDE02G2942, CDE11G0146

Protein homeostasis > ubiquitin-proteasome system > 26S proteasome > 19S regulatory particle > non-ATPase components > regulatory component RPN10 (2):
- CDE05G0346
- CDE05G0567
